Organism: Trifolium pratense
Source: MapMan bin assignment (PLAZA 5.0)

Genes assigned to this bin (1):
- TPR.G21232

MapMan bin: Secondary metabolism > terpenoids > carotenoid biosynthesis > carotenes > carotenoid isomerase (CrtISO)
Identifier: 9.1.6.1.7
Parent bin: Secondary metabolism > terpenoids > carotenoid biosynthesis > carotenes
